Organism: Ibidorhyncha struthersii. Proteins placed by automatic annotation (unreviewed entries).

Sub-pathway: D-fructose 6-phosphate from N-acetylneuraminate
Step 4 of 5: N-acetylglucosamine-6-phosphate deacetylase (EC 3.5.1.25). Genes: Amdhd2 (IBISTR_R12305, A0A7K7UH92)
  N-acetyl-D-glucosamine 6-phosphate + H2O = D-glucosamine 6-phosphate + acetate [RHEA:22936]

Pathway: N-acetylneuraminate degradation (amino-sugar metabolism) in Ibidorhyncha struthersii.
